Organism: Candidatus Ruthia endofausta. Proteins placed by automatic annotation (unreviewed entries).

Sub-pathway: menaquinol from 1,4-dihydroxy-2-naphthoate
Step 2 of 2: demethylmenaquinone methyltransferase (EC 2.1.1.163); 2-methoxy-6-polyprenyl-1,4-benzoquinol methylase (EC 2.1.1.201). Genes: ubiE (HUE58_05535, A0A6N0HQF3)
  a 2-demethylmenaquinol + S-adenosyl-L-methionine = a menaquinol + S-adenosyl-L-homocysteine + H(+) [RHEA:42640]
  a 2-methoxy-6-(all-trans-polyprenyl)benzene-1,4-diol + S-adenosyl-L-methionine = a 5-methoxy-2-methyl-3-(all-trans-polyprenyl)benzene-1,4-diol + S-adenosyl-L-homocysteine + H(+) [RHEA:28286]

Pathway: menaquinone biosynthesis (quinol/quinone metabolism) in Candidatus Ruthia endofausta.
